# Butanoate metabolism - Microbulbifer thermotolerans
KEGG pathway mthd00650
Organism: Microbulbifer thermotolerans (Prokaryotes > Bacteria > other Gammaproteobacteria > Microbulbifer)
Derived from the reference map by orthology, which does not show that the pathway is active here.
Class: Metabolism > Carbohydrate metabolism

## GABA (gamma-Aminobutyrate) shunt (module M00027, partly present)
(1) L-Glutamate => 4-Aminobutanoate. L-Glutamate <=> 4-Aminobutanoate + CO2 (R00261, EC 4.1.1.15). Catalysed by glutamate decarboxylase: A3224_04325.
(2) 4-Aminobutanoate <=> Succinate semialdehyde. Reaction R01648 or R10178. No gene is listed for this step.
(3) Succinate semialdehyde => Succinate. Succinate semialdehyde + NAD+ + H2O <=> Succinate + NADH + H+ (R00713, EC 1.2.1.16). Catalysed by succinate-semialdehyde dehydrogenase / glutarate-semialdehyde dehydrogenase: gabD (A3224_11355), gabD (A3224_14360), A3224_10180. Alternatively: Succinate semialdehyde + NADP+ + H2O <=> Succinate + NADPH + H+ (R00714, EC 1.2.1.16, 1.2.1.79). Catalysed by succinate-semialdehyde dehydrogenase / glutarate-semialdehyde dehydrogenase: gabD, A3224_10180.

## Ketone body biosynthesis, acetyl-CoA => acetoacetate/3-hydroxybutyrate/acetone (module M00088, partly present)
(1) Acetyl-CoA <=> Acetoacetyl-CoA. 2 Acetyl-CoA <=> CoA + Acetoacetyl-CoA (R00238, EC 2.3.1.9). Catalysed by acetyl-CoA C-acetyltransferase: A3224_05150.
(2) Acetoacetyl-CoA + Acetyl-CoA => (S)-3-Hydroxy-3-methylglutaryl-CoA. Reaction R01978. No gene is listed for this step.
(3) (S)-3-Hydroxy-3-methylglutaryl-CoA => Acetoacetate + Acetyl-CoA. (S)-3-Hydroxy-3-methylglutaryl-CoA <=> Acetyl-CoA + Acetoacetate (R01360, EC 4.1.3.4). Catalysed by hydroxymethylglutaryl-CoA lyase: A3224_01660.
(4) Acetoacetate <=> (R)-3-Hydroxybutanoate. (R)-3-Hydroxybutanoate + NAD+ <=> Acetoacetate + NADH + H+ (R01361, EC 1.1.1.30). Catalysed by 3-hydroxybutyrate dehydrogenase: A3224_14805.
(5) From the product of step 3: Acetoacetate => Acetone. Reaction R01366. No gene is listed for this step.

## Further reactions
Acetoacetate => Acetoacetyl-CoA. ATP + Acetoacetate + CoA <=> AMP + Diphosphate + Acetoacetyl-CoA (R01357, EC 6.2.1.16). Catalysed by acetoacetyl-CoA synthetase: A3224_09885.
Succinate <=> Fumarate. Quinone + Succinate <=> Hydroquinone + Fumarate (R02164, EC 1.3.5.1). Catalysed by succinate dehydrogenase flavoprotein subunit: sdhA (A3224_05395); succinate dehydrogenase iron-sulfur subunit: sdhB (A3224_05400); succinate dehydrogenase cytochrome b subunit: A3224_05385; succinate dehydrogenase membrane anchor subunit: A3224_05390.
Pyruvate => (S)-2-Acetolactate. (S)-2-Acetolactate + CO2 <=> 2 Pyruvate (R00226, EC 2.2.1.6). Catalysed by acetolactate synthase I/II/III large subunit: A3224_02820, A3224_05960; acetolactate synthase I/III small subunit: ilvH (A3224_02825).
(R)-Acetoin <=> (R,R)-Butane-2,3-diol. (R,R)-Butane-2,3-diol + NAD+ <=> (R)-Acetoin + NADH + H+ (R02946, EC 1.1.1.4). Catalysed by (R,R)-butanediol dehydrogenase / meso-butanediol dehydrogenase / diacetyl reductase: A3224_10070.
Diacetyl => (R)-Acetoin. (R)-Acetoin + NAD+ <=> Diacetyl + NADH + H+ (R02855, EC 1.1.1.303). Catalysed by (R,R)-butanediol dehydrogenase / meso-butanediol dehydrogenase / diacetyl reductase: A3224_10070.
Crotonoyl-CoA => Butanoyl-CoA. Butanoyl-CoA + NAD+ <=> Crotonoyl-CoA + NADH + H+ (R01171, EC 1.3.1.44). Catalysed by enoyl-[acyl-carrier protein] reductase / trans-2-enoyl-CoA reductase (NAD+): A3224_12250.
Crotonoyl-CoA <=> (S)-3-Hydroxybutanoyl-CoA. (S)-3-Hydroxybutanoyl-CoA <=> Crotonoyl-CoA + H2O (R03026, EC 4.2.1.150, 4.2.1.17). Catalysed by short-chain-enoyl-CoA hydratase: A3224_10125; 3-hydroxyacyl-CoA dehydrogenase / enoyl-CoA hydratase / 3-hydroxybutyryl-CoA epimerase / enoyl-CoA isomerase: fadB (A3224_09215).
(S)-3-Hydroxybutanoyl-CoA <=> Acetoacetyl-CoA. (S)-3-Hydroxybutanoyl-CoA + NAD+ <=> Acetoacetyl-CoA + NADH + H+ (R01975, EC 1.1.1.35). Catalysed by 3-hydroxyacyl-CoA dehydrogenase / enoyl-CoA hydratase / 3-hydroxybutyryl-CoA epimerase / enoyl-CoA isomerase: fadB.
(S)-3-Hydroxybutanoyl-CoA <=> (R)-3-Hydroxybutanoyl-CoA (R03276, EC 5.1.2.3). Catalysed by 3-hydroxyacyl-CoA dehydrogenase / enoyl-CoA hydratase / 3-hydroxybutyryl-CoA epimerase / enoyl-CoA isomerase: fadB.
Glutaconyl-1-CoA => Crotonoyl-CoA. Glutaconyl-1-CoA <=> Crotonoyl-CoA + CO2 (R03028, EC 1.3.8.6, 7.2.4.5). Catalysed by carboxybiotin decarboxylase: A3224_09760.
Succinyl-CoA <=> Succinate. Succinyl-CoA + Acetate <=> Acetyl-CoA + Succinate (R10343, EC 2.8.3.18). Catalysed by succinyl-CoA:acetate CoA-transferase: A3224_15615.
meso-2,3-Butanediol <=> (S)-Acetoin. meso-2,3-Butanediol + NAD+ <=> (S)-Acetoin + NADH + H+ (R10504, EC 1.1.1.-). Catalysed by (R,R)-butanediol dehydrogenase / meso-butanediol dehydrogenase / diacetyl reductase: A3224_10070.
